# Coenzyme metabolism > thiamine pyrophosphate biosynthesis > thiazole biosynthesis > biosynthetic protein (Thi4)

Organism: Aegilops tauschii
Source: MapMan bin assignment (PLAZA 5.0)

Genes assigned to this bin (1):
- AET7Gv20924200

Identifier: 7.2.2.1
Parent bin: Coenzyme metabolism > thiamine pyrophosphate biosynthesis > thiazole biosynthesis
